A KEGG organism pathway
Organism: Sphingosinicella microcystinivorans (Prokaryotes > Bacteria > Alphaproteobacteria > Sphingosinicella)
Genes are placed on KEGG's reference pathway by orthology. The organism may not use every step.

Reactions
L-Glutamate => 2-Oxoglutarate. L-Glutamate + NAD+ + H2O <=> 2-Oxoglutarate + Ammonia + NADH + H+ (R00243, EC 1.4.1.2). Catalysed by glutamate dehydrogenase: SmB9_01480.
Taurine => 5-L-Glutamyl-taurine. (5-L-Glutamyl)-peptide + Taurine <=> Peptide + 5-L-Glutamyl-taurine (R01687, EC 2.3.2.2). Catalysed by gamma-glutamyltranspeptidase / glutathione hydrolase: SmB9_26810, ggt_3 (SmB9_26840), ggt_1 (SmB9_00460), SmB9_10750, ggtA (SmB9_20580), SmB9_14370, ggt_2 (SmB9_06200).
L-Alanine <=> Pyruvate. L-Alanine + NAD+ + H2O <=> Pyruvate + Ammonia + NADH + H+ (R00396, EC 1.4.1.1). Catalysed by alanine dehydrogenase: SmB9_13540.

Name of this pathway: Taurine and hypotaurine metabolism - Sphingosinicella microcystinivorans
KEGG pathway smic00430
Class: Metabolism > Metabolism of other amino acids
